Multi-process regulation > phosphatidylinositol and inositol phosphate system > biosynthesis > phosphatidylinositol kinase activities > phosphatidylinositol 4-kinase (PI4K-beta)
Chenopodium quinoa, MapMan bin assignment (MapMan store resource 546)

Identifier: 27.6.1.4.4
Parent bin: Multi-process regulation > phosphatidylinositol and inositol phosphate system > biosynthesis > phosphatidylinositol kinase activities

Genes assigned to this bin (2):
- aur62000495-ra
- aur62006840-ra
